Methionine Metabolism in Gallibacterium anatis UMN179
Subsystem of EMBL GEMs Gallibacterium anatis UMN179, a genome-scale metabolic model of Gallibacterium anatis UMN179. It holds 18 reactions and 9 genes.
The model file names no subsystems; reactions are grouped by the subsystem or pathway that their identifiers have in BiGG, VMH, KEGG or MetaCyc, so a group may be only a fragment of its pathway.

- S-Adenosyl-L-homocysteine + H2O ⇌ Adenosine + L-Homocysteine in the cytosol. Adenosylhomocysteinase (EC 3.3.1.1), no gene assigned.
- 5-Methyltetrahydrofolate + L-Homocysteine → H+ + L-Methionine + 5,6,7,8-Tetrahydrofolate in the cytosol. Methionine synthase (EC 2.1.1.13), encoded by WP_013745209.1.
- ATP + H2O + L-Methionine → S-Adenosyl-L-methionine + Phosphate + Diphosphate in the cytosol. Methionine adenosyltransferase (EC 2.5.1.6), encoded by WP_013745402.1.
- H2O + L-Methionine → 2-Oxobutanoate + Ammonium + Methanethiol in the cytosol. Methionine g lyase (EC 4.4.1.11), no gene assigned.
- Hydrogen peroxide + L-Methionine → H2O + L-Methionine Sulfoxide in the cytosol. Methionine oxidation (spontaneous), spontaneous (no gene).
- L-Methionine Sulfoxide + Reduced thioredoxin → H2O + L-Methionine + Oxidized thioredoxin in the cytosol. L-methionine-S-oxide reductase (EC 1.8.4.14), encoded by WP_013746950.1.
- Hydrogen peroxide + L-Methionine → H2O + L-methionine-R-sulfoxide in the cytosol. Methionine oxidation 2 (spontaneous), spontaneous (no gene).
- L-methionine-R-sulfoxide + Reduced thioredoxin → H2O + L-Methionine + Oxidized thioredoxin in the cytosol. L-methionine-R-sulfoxide reductase (EC 1.8.4.14), encoded by WP_013746950.1.
- 5-Methyltetrahydrofolate + L-Homocysteine → L-Methionine + 5,6,7,8-Tetrahydrofolate in the cytosol. METS (EC 2.1.1.13), encoded by WP_013745209.1.
- S-Adenosyl-L-homocysteine + H2O → Adenine + S-Ribosyl-L-homocysteine in the cytosol. S-adenosylhomocysteine nucleosidase (EC 3.2.2.9), encoded by WP_013746667.1.
- S-Ribosyl-L-homocysteine → 4,5-dihydroxy-2,3-pentanedione + L-Homocysteine in the cytosol. S-ribosylhomocysteine cleavage enzyme (EC 4.4.1.21), encoded by WP_013746304.1.
- 4,5-dihydroxy-2,3-pentanedione → H2O + 4-hydroxy-5-methyl-3(2H)-furanone in the cytosol. 4,5-dihydroxy-2,3-pentanedione cyclization (spontaneous), spontaneous (no gene).
- L-Cystathionine + H2O → L-Homocysteine + Ammonium + Pyruvate in the cytosol. Cystathionine b-lyase (EC 4.4.1.8), encoded by WP_013746486.1.
- Acetyl-CoA + L-Homoserine ⇌ Coenzyme A + O Acetyl L homoserine in the cytosol. Homoserine O trans acetylase (EC 2.3.1.31), encoded by WP_013744900.1.
- Hydrogen sulfide + O Acetyl L homoserine → Acetate + H+ + L-Homocysteine in the cytosol. O acetylhomoserine  thiol  lyase (EC 2.5.1.49), encoded by WP_013746285.1.
- L-Homoserine + Succinyl-CoA → Coenzyme A + O-Succinyl-L-homoserine in the cytosol. Homoserine O-succinyltransferase (EC 2.3.1.46), no gene assigned.
- Hydrogen sulfide + O-Succinyl-L-homoserine → L-Homocysteine + Succinate in the cytosol. O succinylhomoserine lyase  H2S (EC 2.5.1.-, 2.5.1.48), encoded by WP_013745327.1.
- H2O + O-Succinyl-L-homoserine → 2-Oxobutanoate + H+ + Ammonium + Succinate in the cytosol. O succinylhomoserine lyase  elimination   reversible (EC 4.2.99.9), encoded by WP_013745327.1.

Genes: WP_013746667.1, WP_013746285.1, WP_013746486.1, WP_013744900.1, WP_013745402.1, WP_013745209.1, WP_013746950.1, WP_013746304.1, WP_013745327.1